L-isoleucine biosynthesis in Segatella baroniae B14

Class: Amino-acid biosynthesis. Proteins placed by automatic annotation (unreviewed entries).

Sub-pathway: 2-oxobutanoate from L-threonine
Step 1 of 1: L-serine ammonia-lyase (EC 4.3.1.17). Genes: ilvA (PBR_2795, D8DZH1)
  L-serine = pyruvate + NH4(+) [RHEA:19169]

Sub-pathway: L-isoleucine from 2-oxobutanoate
Step 1 of 4: acetolactate synthase (EC 2.2.1.6). Genes: ilvB (PBR_2503, D8DZE3), ilvN (PBR_2504, D8DZE4)
  2 pyruvate + H(+) = (2S)-2-acetolactate + CO2 [RHEA:25249]
Step 3 of 4: dihydroxy-acid dehydratase (EC 4.2.1.9). Genes: ilvD (PBR_2502, D8DZE2)
  (2R,3R)-2,3-dihydroxy-3-methylpentanoate = (S)-3-methyl-2-oxopentanoate + H2O [RHEA:27694]
  (2R)-2,3-dihydroxy-3-methylbutanoate = 3-methyl-2-oxobutanoate + H2O [RHEA:24809]
Step 4 of 4: branched-chain-amino-acid transaminase (EC 2.6.1.42). Genes: ilvE (PBR_1607, D8DVK1)
  L-leucine + 2-oxoglutarate = 4-methyl-2-oxopentanoate + L-glutamate [RHEA:18321]
  L-isoleucine + 2-oxoglutarate = (S)-3-methyl-2-oxopentanoate + L-glutamate [RHEA:24801]
  L-valine + 2-oxoglutarate = 3-methyl-2-oxobutanoate + L-glutamate [RHEA:24813]

Not placed at a step:
Other members. Genes: ilvC (PBR_2506, D8DZE6)
